One subsystem of Minicystis-rosea (paromita98/RECONSTRUCTION-OF-GENOME-SCALE-METABOLIC-MODEL), a genome-scale metabolic model of Minicystis rosea: 33 reactions and 2 genes.

1. Butanoate:CoA ligase (AMP-forming), EC 6.2.1.3
   ATP + CoA + Butyrate -> H+ + AMP + PPi + Butyryl-CoA  (cytosol)
   Genes: NZ_CP016211_1_3178765_3177107 or NZ_CP016211_1_8035428_8036978

2. Palmitate:CoA ligase (AMP-forming), EC 6.2.1.3
   ATP + CoA + Palmitate -> H+ + AMP + PPi + Palmitoyl-CoA  (cytosol)
   Genes: NZ_CP016211_1_3178765_3177107 or NZ_CP016211_1_8035428_8036978

3. FACOAL140(ISO), EC 6.2.1.3
   ATP + CoA + fa1 -> AMP + PPi + fa1coa  (cytosol)
   Genes: NZ_CP016211_1_3178765_3177107 or NZ_CP016211_1_8035428_8036978

4. FACOAL150(anteiso), EC 6.2.1.3
   ATP + CoA + fa4 -> AMP + PPi + fa4coa  (cytosol)
   Genes: NZ_CP016211_1_3178765_3177107 or NZ_CP016211_1_8035428_8036978

5. FACOAL150(ISO), EC 6.2.1.3
   ATP + CoA + fa3 -> AMP + PPi + fa3coa  (cytosol)
   Genes: NZ_CP016211_1_3178765_3177107 or NZ_CP016211_1_8035428_8036978

6. FACOAL160(ISO), EC 6.2.1.3
   ATP + CoA + fa6 -> AMP + PPi + fa6coa  (cytosol)
   Genes: NZ_CP016211_1_3178765_3177107 or NZ_CP016211_1_8035428_8036978

7. FACOAL170(anteiso), EC 6.2.1.3
   ATP + CoA + fa12 -> AMP + PPi + fa12coa  (cytosol)
   Genes: NZ_CP016211_1_3178765_3177107 or NZ_CP016211_1_8035428_8036978

8. FACOAL170(ISO), EC 6.2.1.3
   ATP + CoA + fa11 -> AMP + PPi + fa11coa  (cytosol)
   Genes: NZ_CP016211_1_3178765_3177107 or NZ_CP016211_1_8035428_8036978

9. acyl-coenzyme A ligase, EC 6.2.1.3
   ATP + CoA + Myristic acid -> H+ + AMP + PPi + Myristoyl-CoA  (cytosol)
   Genes: NZ_CP016211_1_3178765_3177107 or NZ_CP016211_1_8035428_8036978

10. fatty-acid-CoA ligase (decanoate transport via vectoral Co-A coupling), EC 6.2.1.3
   ATP [cytosol] + CoA [cytosol] + H+ [extracellular space] + Decanoate [extracellular space] -> 2 H+ [cytosol] + AMP [cytosol] + PPi [cytosol] + Decanoyl-CoA [cytosol]
   Genes: NZ_CP016211_1_3178765_3177107 or NZ_CP016211_1_8035428_8036978

11. fatty-acid-CoA ligase (dodecanoate transport via vectoral Co-A coupling), EC 6.2.1.3
   ATP [cytosol] + CoA [cytosol] + H+ [extracellular space] + ddca [extracellular space] -> 2 H+ [cytosol] + AMP [cytosol] + PPi [cytosol] + Lauroyl-CoA [cytosol]
   Genes: NZ_CP016211_1_3178765_3177107 or NZ_CP016211_1_8035428_8036978

12. fatty-acid-CoA ligase (tetradecanoate transport via vectoral Co-A coupling), EC 6.2.1.3
   ATP [cytosol] + CoA [cytosol] + H+ [extracellular space] + Myristic acid [extracellular space] -> 2 H+ [cytosol] + AMP [cytosol] + PPi [cytosol] + Myristoyl-CoA [cytosol]
   Genes: NZ_CP016211_1_3178765_3177107 or NZ_CP016211_1_8035428_8036978

13. fatty-acid-CoA ligase (tetradecenoate transport via vectoral Co-A coupling), EC 6.2.1.3
   ATP [cytosol] + CoA [cytosol] + H+ [extracellular space] + tetradecenoate [extracellular space] -> H+ [cytosol] + AMP [cytosol] + PPi [cytosol] + Tetradecenoyl-CoA [cytosol]
   Genes: NZ_CP016211_1_3178765_3177107 or NZ_CP016211_1_8035428_8036978

14. fatty-acid-CoA ligase (hexadecanoate transport via vectoral Co-A coupling), EC 6.2.1.3
   ATP [cytosol] + CoA [cytosol] + H+ [extracellular space] + Palmitate [extracellular space] -> 2 H+ [cytosol] + AMP [cytosol] + PPi [cytosol] + Palmitoyl-CoA [cytosol]
   Genes: NZ_CP016211_1_3178765_3177107 or NZ_CP016211_1_8035428_8036978

15. fatty-acid-CoA ligase (hexadecenoate transport via vectoral Co-A coupling), EC 6.2.1.3
   ATP [cytosol] + CoA [cytosol] + H+ [extracellular space] + hexadecenoate [extracellular space] -> H+ [cytosol] + AMP [cytosol] + PPi [cytosol] + Hexadecenoyl-CoA [cytosol]
   Genes: NZ_CP016211_1_3178765_3177107 or NZ_CP016211_1_8035428_8036978

16. fatty-acid-CoA ligase (octadecanoate transport via vectoral Co-A coupling), EC 6.2.1.3
   ATP [cytosol] + CoA [cytosol] + H+ [extracellular space] + ocdca [extracellular space] -> 2 H+ [cytosol] + AMP [cytosol] + PPi [cytosol] + strcoa [cytosol]
   Genes: NZ_CP016211_1_3178765_3177107 or NZ_CP016211_1_8035428_8036978

17. fatty-acid-CoA ligase (octadecenoate transport via vectoral Co-A coupling), EC 6.2.1.3
   ATP [cytosol] + CoA [cytosol] + H+ [extracellular space] + octadecenoate [extracellular space] -> H+ [cytosol] + AMP [cytosol] + PPi [cytosol] + Octadecenoyl-CoA [cytosol]
   Genes: NZ_CP016211_1_3178765_3177107 or NZ_CP016211_1_8035428_8036978

18. fatty-acid-CoA ligase (hexanoate transport via vectoral Co-A coupling), EC 6.2.1.3
   ATP [cytosol] + CoA [cytosol] + H+ [extracellular space] + Hexanoate [extracellular space] -> 2 H+ [cytosol] + AMP [cytosol] + PPi [cytosol] + Hexanoyl-CoA [cytosol]
   Genes: NZ_CP016211_1_3178765_3177107 or NZ_CP016211_1_8035428_8036978

19. fatty-acid-CoA ligase (octanoate transport via vectoral Co-A coupling), EC 6.2.1.3
   ATP [cytosol] + CoA [cytosol] + H+ [extracellular space] + octanoate [extracellular space] -> 2 H+ [cytosol] + AMP [cytosol] + PPi [cytosol] + Octanoyl-CoA [cytosol]
   Genes: NZ_CP016211_1_3178765_3177107 or NZ_CP016211_1_8035428_8036978

20. octanoyl-CoA ligase, EC 6.2.1.3
   ATP + CoA + octanoate -> H+ + AMP + PPi + Octanoyl-CoA  (cytosol)
   Genes: NZ_CP016211_1_3178765_3177107 or NZ_CP016211_1_8035428_8036978

21. fatty-acid--CoA ligase (octadecynoate), EC 6.2.1.3
   ATP + CoA + octadecynoate -> AMP + PPi + Octadecynoyl-CoA  (cytosol)
   Genes: NZ_CP016211_1_3178765_3177107 or NZ_CP016211_1_8035428_8036978

22. acyl-coenzyme A ligase, EC 6.2.1.3
   ATP + CoA + ocdca -> H+ + AMP + PPi + strcoa  (cytosol)
   Genes: NZ_CP016211_1_3178765_3177107 or NZ_CP016211_1_8035428_8036978

23. acyl-coenzyme A ligase, EC 6.2.1.3
   ATP + CoA + ddca -> H+ + AMP + PPi + Lauroyl-CoA  (cytosol)
   Genes: NZ_CP016211_1_3178765_3177107 or NZ_CP016211_1_8035428_8036978

24. fatty-acid--CoA ligase (decanoate), peroxisomal, EC 6.2.1.3
   ATP + CoA + Decanoate -> H+ + AMP + PPi + Decanoyl-CoA  (cytosol)
   Genes: NZ_CP016211_1_3178765_3177107 or NZ_CP016211_1_8035428_8036978

25. fatty-acid--CoA ligase (Iso-C16:1), EC 6.2.1.3
   ATP + CoA + Fatty acid (Iso-C16:1) <-> H+ + AMP + PPi + Iso-C16:1 CoA  (cytosol)
   Genes: NZ_CP016211_1_3178765_3177107 or NZ_CP016211_1_8035428_8036978

26. fatty-acid--CoA ligase (anteiso-C17:1), EC 6.2.1.3
   ATP + CoA + Fatty acid (Anteiso-C17:1) <-> H+ + AMP + PPi + Anteiso-C17:1 CoA  (cytosol)
   Genes: NZ_CP016211_1_3178765_3177107 or NZ_CP016211_1_8035428_8036978

27. fatty-acid--CoA ligase (Iso-C17:1), EC 6.2.1.3
   ATP + CoA + Fatty acid (Iso-C17:1) <-> H+ + AMP + PPi + Iso-C17:1 CoA  (cytosol)
   Genes: NZ_CP016211_1_3178765_3177107 or NZ_CP016211_1_8035428_8036978

28. fatty-acid--CoA ligase (Iso-C14:0), EC 6.2.1.3
   ATP + CoA + fa1 -> AMP + PPi + Iso-C14:0 CoA  (cytosol)
   Genes: NZ_CP016211_1_3178765_3177107 or NZ_CP016211_1_8035428_8036978

29. fatty-acid--CoA ligase (anteiso-C15:0), EC 6.2.1.3
   ATP + CoA + fa4 -> AMP + PPi + Anteiso-C15:0 CoA  (cytosol)
   Genes: NZ_CP016211_1_3178765_3177107 or NZ_CP016211_1_8035428_8036978

30. fatty-acid--CoA ligase (Iso-C15:0), EC 6.2.1.3
   ATP + CoA + fa3 -> AMP + PPi + Iso-C15:0 CoA  (cytosol)
   Genes: NZ_CP016211_1_3178765_3177107 or NZ_CP016211_1_8035428_8036978

31. fatty-acid--CoA ligase (Iso-C16:0), EC 6.2.1.3
   ATP + CoA + fa6 -> AMP + PPi + Iso-C16:0 CoA  (cytosol)
   Genes: NZ_CP016211_1_3178765_3177107 or NZ_CP016211_1_8035428_8036978

32. fatty-acid--CoA ligase (Iso-C17:0), EC 6.2.1.3
   ATP + CoA + fa11 -> AMP + PPi + Iso-C17:0 CoA  (cytosol)
   Genes: NZ_CP016211_1_3178765_3177107 or NZ_CP016211_1_8035428_8036978

33. acyl coa transferase (c18:1(c9)), EC 6.2.1.3
   ATP + CoA + Oleate -> H+ + AMP + PPi + cis-octadec-9-enoyl-coa  (cytosol)
   Genes: NZ_CP016211_1_3178765_3177107 or NZ_CP016211_1_8035428_8036978

Genes: NZ_CP016211_1_3178765_3177107, NZ_CP016211_1_8035428_8036978

Subsystem: linoleate biosynthesis II (animals)